Pathway: Sulfur metabolism - Microbacterium lushaniae
KEGG pathway mlz00920
Organism: Microbacterium lushaniae (Prokaryotes > Bacteria > Actinomycetota > Microbacterium)
The steps and any description are KEGG's general ones. This genome's genes are matched to them by orthology.
Class: Metabolism > Energy metabolism

Cysteine biosynthesis, serine => cysteine (module M00021, complete in this genome)
(1) L-Serine => O-Acetyl-L-serine. L-Serine + Acetyl-CoA <=> O-Acetyl-L-serine + CoA (R00586, EC 2.3.1.30). Catalysed by serine O-acetyltransferase: cysE (F6J85_05390).
(2) O-Acetyl-L-serine + Hydrogen sulfide => L-Cysteine. O-Acetyl-L-serine + Hydrogen sulfide <=> L-Cysteine + Acetate (R00897, EC 2.5.1.47). Catalysed by cysteine synthase: cysK (F6J85_05395).

Further reactions
* O-Succinyl-L-homoserine + Hydrogen sulfide => Succinate + L-Homocysteine. O-Succinyl-L-homoserine + Hydrogen sulfide <=> L-Homocysteine + Succinate (R01288, EC 2.5.1.48). Catalysed by cystathionine gamma-synthase: F6J85_13800.
* Thiosulfate => Sulfite. Thiosulfate + Cyanide ion <=> Sulfite + Thiocyanate (R01931, EC 2.8.1.1). Catalysed by thiosulfate/3-mercaptopyruvate sulfurtransferase: F6J85_08680.
* L-Homoserine => O-Succinyl-L-homoserine. Succinyl-CoA + L-Homoserine <=> CoA + O-Succinyl-L-homoserine (R01777, EC 2.3.1.46). Catalysed by homoserine O-acetyltransferase/O-succinyltransferase: F6J85_05040.
* Alkanesulfonate => Sulfite. Alkanesulfonate + Reduced FMN + Oxygen <=> Aldehyde + FMN + Sulfite + H2O (R07210, EC 1.14.14.5). Catalysed by FMN reductase: F6J85_05780, F6J85_08865.
* Methanesulfonic acid => Sulfite. Methanesulfonic acid + Reduced FMN + Oxygen <=> FMN + Sulfite + H2O + Formaldehyde (R10206, EC 1.14.14.34, 1.14.14.5). Catalysed by FMN reductase: F6J85_05780, F6J85_08865.

Other genes on the map
* F6J85_08325: aliphatic sulfonate ABC transporter substrate-binding protein [K15553]
* F6J85_08320: ABC transporter permease [K15554]
* F6J85_08330: ABC transporter ATP-binding protein [K15555; EC 7.6.2.14]

Modules complete in this genome
* Cysteine biosynthesis, serine => cysteine (M00021)
